Organism: Gimesia chilikensis. Proteins placed by automatic annotation (unreviewed entries).

Sub-pathway: glycine from L-threonine
Step 1 of 2: L-threonine 3-dehydrogenase (EC 1.1.1.103). Genes: tdh_3 (HG66A1_50680, A0A517PV45)
  L-threonine + NAD(+) = (2S)-2-amino-3-oxobutanoate + NADH + H(+) [RHEA:13161]
Step 2 of 2: glycine C-acetyltransferase (EC 2.3.1.29). Genes: kbl (HG66A1_50690, A0A517PV49)
  glycine + acetyl-CoA = (2S)-2-amino-3-oxobutanoate + CoA [RHEA:20736]

Pathway: L-threonine degradation via oxydo-reductase pathway (amino-acid degradation) in Gimesia chilikensis.
